Tricarboxylic acid cycle in Rhodoferax aquaticus

Class: Carbohydrate metabolism. Proteins placed by automatic annotation (unreviewed entries).

Sub-pathway: isocitrate from oxaloacetate
Step 1 of 2: citrate synthase (unknown stereospecificity) (EC 2.3.3.16); citrate (Si)-synthase (EC 2.3.3.1). Genes: gltA (EXZ61_15115, A0A515ERZ9)
  oxaloacetate + acetyl-CoA + H2O = citrate + CoA + H(+) [RHEA:16845]
Step 2 of 2: aconitate hydratase (EC 4.2.1.3). Genes: acnA (EXZ61_19760, A0A515EU50)
  citrate = D-threo-isocitrate [RHEA:10336]
Step 2 of 2: aconitate hydratase (EC 4.2.1.3); 2-methylisocitrate dehydratase (EC 4.2.1.99). Genes: acnB (EXZ61_15065, A0A515ERU8)
  citrate = D-threo-isocitrate [RHEA:10336]
  (2S,3R)-3-hydroxybutane-1,2,3-tricarboxylate = 2-methyl-cis-aconitate + H2O [RHEA:17941]

Sub-pathway: succinate from succinyl-CoA (ligase route)
Step 1 of 1: succinate--CoA ligase (ADP-forming) (EC 6.2.1.5); succinate--CoA ligase (GDP-forming) (EC 6.2.1.4). Genes: sucC (EXZ61_01050, A0A515EJN7), sucD (EXZ61_01055, A0A515EJP3)
  succinate + ATP + CoA = succinyl-CoA + ADP + phosphate [RHEA:17661]
  GTP + succinate + CoA = succinyl-CoA + GDP + phosphate [RHEA:22120]

Sub-pathway: fumarate from succinate (eukaryal route)
Step 1 of 1: succinate dehydrogenase (EC 1.3.5.1). Genes: EXZ61_15100 (A0A515ERW4)
  a quinone + succinate = fumarate + a quinol [RHEA:40523]

Not placed at a step:
Other members. Genes: sdhD (EXZ61_15095, A0A515ERW0)
